Organism: Qingshengfaniella alkalisoli. Proteins placed by automatic annotation (unreviewed entries).

Sub-pathway: CO(2) and NH(3) from urea (urease route)
Step 1 of 1: urease (EC 3.5.1.5). Genes: ureA (FPZ52_04540, A0A5B8I695), ureB (FPZ52_04545, A0A5B8I8G5), ureC (FPZ52_04555, A0A5B8IWP4)
  urea + 2 H2O + H(+) = hydrogencarbonate + 2 NH4(+) [RHEA:20557]

Pathway: urea degradation (nitrogen metabolism) in Qingshengfaniella alkalisoli.
